unsaturated, even numbered fatty acid β-oxidation

Organism: Malus domestica
Source: MdomesticaCyc enzyme list, placed on PMN pathways by enzyme name (computationally predicted pathway/genome database)

Steps:
1. a 2,3,4-saturated (3R)-3-hydroxyacyl-CoA <=> a 2,3,4-saturated (3S)-3-hydroxyacyl-CoA (EC 5.1.2.3; OHBUTYRYL-COA-EPIM-RXN)
   enzyme: 3-hydroxybutyryl-CoA epimerase, encoded by MD02G1043100, MD02G1043200, MD02G1043300, MD13G1166700, MD15G1181900, MD16G1166400
2. a 2,3,4-saturated (3R)-3-hydroxyacyl-CoA => a (2E)-2-enoyl-CoA + H2O (EC 4.2.1.119; RXN-7699)
   enzyme: D-specific enoyl-CoA hydratase, encoded by MD08G1005200, MD08G1101600, MD11G1129900, MD15G1083000, MD00G1215600
3. a (2E,4Z)-2,4-dienoyl-CoA + NADPH + H+ => a (3E)-3-enoyl-CoA + NADP+ (EC 1.3.1.124; RXN-7835)
   enzyme: 2,4-dienoyl-CoA reductase, encoded by MD05G1229700, MD05G1249900, MD10G1209100, MD10G1230700, MD10G1230800
4. a (3E)-3-enoyl-CoA <=> a (2E)-2-enoyl-CoA (EC 5.3.3.8; RXN-7836)
   enzyme: enoyl-CoA isomerase, encoded by MD01G1124100, MD01G1124200, MD02G1043100, MD02G1043200, MD02G1043300, MD07G1194300, MD13G1166700, MD13G1210400, MD15G1181900, MD16G1166400
5. a (2E)-2-enoyl-CoA + H2O <=> a 2,3,4-saturated (3S)-3-hydroxyacyl-CoA (EC 4.2.1.17; ENOYL-COA-HYDRAT-RXN)
   enzyme: enoyl-CoA hydratase, encoded by MD02G1043100, MD02G1043200, MD02G1043300, MD02G1229900, MD07G1169300, MD13G1166700, MD15G1040200, MD15G1181900, MD16G1166400
   follows step 2

Genes (23): MD02G1043100, MD02G1043200, MD02G1043300, MD13G1166700, MD15G1181900, MD16G1166400, MD08G1005200, MD08G1101600, MD11G1129900, MD15G1083000, MD00G1215600, MD05G1229700, MD05G1249900, MD10G1209100, MD10G1230700, MD10G1230800, MD01G1124100, MD01G1124200, MD07G1194300, MD13G1210400, MD02G1229900, MD07G1169300, MD15G1040200

Identifier: PWY-5138
Synonyms: fatty acid β-oxidation IV (unsaturated, even number)
Pathway class: Fatty Acid Degradation
Evidence in the reference record: computational

Summary (from the reference record of this pathway):
Some of the most prevalent fatty acids in lipid storage tissues, such as linoleate and α-linolenate, contain cis-double bonds on even-numbered carbons. When such fatty acids are processed by the first enzyme of the core β-oxidation pathway, short-chain acyl-CoA oxidase (see fatty acid β-oxidation II (peroxisome)), they are converted into a (2E,4Z)-2,4-dienoyl-CoA. This intermediate cannot proceed directly through the core β-oxidation pathway, and must be processed via either of two alternative routes. In the first route a (2E,4Z)-2,4-dienoyl-CoA enters the so called reductase/isomerase pathway, which involves the enzymes 2,4-dienoyl-CoA reductase and delta-3, delta2-enoyl-CoA isomerase. In this route the dienoyl-CoA is converted to a (2E)-2-enoyl-CoA, which can be processed further by the core β-oxidation pathway. Alternatively, a (2E,4Z)-2,4-dienoyl-CoA can be converted to a (2Z)-2-enoyl-CoA through one more cycle of core beta-oxidation pathway. A cis-2-enoyl-CoA cannot be completely degraded via the core β-oxidation pathway since its hydratation yields a 2,3,4-saturated (3R)-3-hydroxyacyl-CoA which is not a substrate for ENZRXN-12592. Thus, the D-3-hydroxyacyl-CoA enters the so called epimerase pathway that involves converting a 2,3,4-saturated (3R)-3-hydroxyacyl-CoA to a 2,3,4-saturated (3S)-3-hydroxyacyl-CoA by ENZRXN-12606. Alternatively, this conversion can be performed by two stereo-specific enoyl-CoA hydratases. The L-3-hydroxyacyl-CoA then returns to the core β-oxidation pathway for complete degradation. The ENZRXN-12609 and ENZRXN-12606 activities, together with two enzyme activities also found in the core β-oxidation pathway, namely ENZRXN-12601 (2-enoyl-CoA hydratase I) and ENZRXN-12592, are attributed to a single multifunctional protein (MFP). Studies in Cucumis sativus cotyledon suggested the epimerase pathway is much more effective than the reductase/isomerase pathway [PMID 1879422], whereas studies in Arabidopsis thaliana indicated that both pathways have a similar contribution [PMID 11080293].
